A KEGG organism pathway
Organism: Bacillus aerius (Prokaryotes > Bacteria > Bacilli > Bacillus)
Projected from a reference pathway through KEGG orthologs, so not all of it need apply to this organism.

## Reaction sequence 1
Step 1: L-Methionine => S-Adenosyl-L-methionine. Orthophosphate + Diphosphate + S-Adenosyl-L-methionine <=> ATP + L-Methionine + H2O (R00177, EC 2.5.1.6). Catalysed by S-adenosylmethionine synthetase: metK (RE735_05960).
Step 2: S-Adenosyl-L-methionine => S-Adenosylmethioninamine. S-Adenosyl-L-methionine + H+ <=> S-Adenosylmethioninamine + CO2 (R00178, EC 4.1.1.50). Catalysed by S-adenosylmethionine decarboxylase: speD (RE735_06650).
Step 3: S-Adenosylmethioninamine => 5'-Methylthioadenosine. S-Adenosylmethioninamine + Putrescine <=> 5'-Methylthioadenosine + Spermidine (R01920, EC 2.5.1.16). Catalysed by spermidine synthase: speE (RE735_02350).
Step 4: 5'-Methylthioadenosine => 5-Methylthio-D-ribose. 5'-Methylthioadenosine + H2O <=> Adenine + 5-Methylthio-D-ribose (R01401, EC 3.2.2.9). Catalysed by adenosylhomocysteine nucleosidase: mtnN (RE735_07960).
Step 5: 5-Methylthio-D-ribose => S-Methyl-5-thio-D-ribose 1-phosphate. ATP + 5-Methylthio-D-ribose <=> ADP + S-Methyl-5-thio-D-ribose 1-phosphate (R04143, EC 2.7.1.100). Catalysed by 5-methylthioribose kinase: mtnK (RE735_13115).
* Alternative to steps 4-5: 5'-Methylthioadenosine => S-Methyl-5-thio-D-ribose 1-phosphate. 5'-Methylthioadenosine + Orthophosphate <=> Adenine + S-Methyl-5-thio-D-ribose 1-phosphate (R01402, EC 2.4.2.28). Catalysed by purine-nucleoside/S-methyl-5'-thioadenosine phosphorylase / adenosine deaminase: pgeF (RE735_12160).
Step 6: S-Methyl-5-thio-D-ribose 1-phosphate <=> S-Methyl-5-thio-D-ribulose 1-phosphate (R04420, EC 5.3.1.23). Catalysed by methylthioribose-1-phosphate isomerase: mtnA (RE735_13120).
Step 7: S-Methyl-5-thio-D-ribulose 1-phosphate => 2,3-Diketo-5-methylthiopentyl-1-phosphate. S-Methyl-5-thio-D-ribulose 1-phosphate <=> 2,3-Diketo-5-methylthiopentyl-1-phosphate + H2O (R07392, EC 4.2.1.109). Catalysed by methylthioribulose-1-phosphate dehydratase: RE735_13095.
Step 8: 2,3-Diketo-5-methylthiopentyl-1-phosphate <=> 2-Hydroxy-3-keto-5-methylthiopentenyl-1-phosphate (R07393, EC 5.3.2.5). Catalysed by 2,3-diketo-5-methylthiopentyl-1-phosphate enolase: mtnW (RE735_13105).
Step 9: 2-Hydroxy-3-keto-5-methylthiopentenyl-1-phosphate => 1,2-Dihydroxy-5-(methylthio)pent-1-en-3-one. 2-Hydroxy-3-keto-5-methylthiopentenyl-1-phosphate + H2O <=> 1,2-Dihydroxy-5-(methylthio)pent-1-en-3-one + Orthophosphate (R07394, EC 3.1.3.87). Catalysed by 2-hydroxy-3-keto-5-methylthiopentenyl-1-phosphate phosphatase: RE735_13100.
Step 10: 1,2-Dihydroxy-5-(methylthio)pent-1-en-3-one => 4-Methylthio-2-oxobutanoic acid. 1,2-Dihydroxy-5-(methylthio)pent-1-en-3-one + Oxygen <=> 4-Methylthio-2-oxobutanoic acid + Formate (R07364, EC 1.13.11.54). Catalysed by 1,2-dihydroxy-3-keto-5-methylthiopentene dioxygenase: RE735_13090.
Step 11: 4-Methylthio-2-oxobutanoic acid <=> L-Methionine. L-Glutamine + 4-Methylthio-2-oxobutanoic acid <=> 2-Oxoglutaramate + L-Methionine (R12507, EC 2.6.1.117). Catalysed by L-glutamine---4-(methylsulfanyl)-2-oxobutanoate aminotransferase: RE735_13110.

## Reaction sequence 2 (genes listed for only part of it)
Step 1: L-Aspartate => 4-Phospho-L-aspartate. ATP + L-Aspartate <=> ADP + 4-Phospho-L-aspartate (R00480, EC 2.7.2.4). Catalysed by aspartate kinase: RE735_06850, dapG (RE735_11435), RE735_17040.
Step 2: 4-Phospho-L-aspartate => L-Aspartate 4-semialdehyde. L-Aspartate 4-semialdehyde + Orthophosphate + NADP+ <=> 4-Phospho-L-aspartate + NADPH + H+ (R02291, EC 1.2.1.11). Catalysed by aspartate-semialdehyde dehydrogenase: asd (RE735_11440).
Step 3: L-Aspartate 4-semialdehyde <=> L-Homoserine. L-Homoserine + NAD+ <=> L-Aspartate 4-semialdehyde + NADH + H+ (R01773, EC 1.1.1.3). Catalysed by homoserine dehydrogenase: RE735_04465. Alternatively: L-Homoserine + NADP+ <=> L-Aspartate 4-semialdehyde + NADPH + H+ (R01775, EC 1.1.1.3). Catalysed by homoserine dehydrogenase: RE735_04465.
Step 4: L-Homoserine <=> O-Succinyl-L-homoserine. Succinyl-CoA + L-Homoserine <=> CoA + O-Succinyl-L-homoserine (R01777, EC 2.3.1.46). Catalysed by homoserine O-succinyltransferase/O-acetyltransferase: metA (RE735_10080).
Step 5: O-Succinyl-L-homoserine => L-Cystathionine. O-Succinyl-L-homoserine + L-Cysteine <=> L-Cystathionine + Succinate (R03260, EC 2.5.1.48). Catalysed by cystathionine gamma-synthase: RE735_13655.
Step 6: From the product of step 3: L-Homoserine => O-Phospho-L-homoserine. ATP + L-Homoserine <=> ADP + O-Phospho-L-homoserine (R01771, EC 2.7.1.39). Catalysed by homoserine kinase: thrB (RE735_04475).
Step 7: O-Phospho-L-homoserine => L-Cystathionine. Reaction R13363. No gene is listed for this step.
Step 8: L-Cystathionine => L-Homocysteine. L-Cystathionine + H2O <=> L-Homocysteine + Ammonia + Pyruvate (R01286, EC 4.4.1.13). Catalysed by cysteine-S-conjugate beta-lyase: metC (RE735_13650); cysteine-S-conjugate beta-lyase: RE735_04825.
Step 9: L-Homocysteine => L-Methionine. 5-Methyltetrahydrofolate + L-Homocysteine <=> Tetrahydrofolate + L-Methionine (R00946, EC 2.1.1.13). Catalysed by methionine synthase / methylenetetrahydrofolate reductase (NADH): RE735_14100. Alternatively: 5-Methyltetrahydropteroyltri-L-glutamate + L-Homocysteine <=> Tetrahydropteroyltri-L-glutamate + L-Methionine (R04405, EC 2.1.1.14). Catalysed by 5-methyltetrahydropteroyltriglutamate--homocysteine methyltransferase: metE (RE735_13285).

## Reaction sequence 3
Step 1: L-Methionine => S-Adenosyl-L-methionine. Reaction R00177 (metK), as in step 1 of reaction sequence 1.
Step 2: S-Adenosyl-L-methionine <=> S-Adenosyl-L-homocysteine (R10404, EC 2.1.1.-). Catalysed by putative AdoMet-dependent methyltransferase: RE735_07955.
Step 3: S-Adenosyl-L-homocysteine => S-Ribosyl-L-homocysteine. S-Adenosyl-L-homocysteine + H2O <=> S-Ribosyl-L-homocysteine + Adenine (R00194, EC 3.2.2.9). Catalysed by adenosylhomocysteine nucleosidase: mtnN.
Step 4: S-Ribosyl-L-homocysteine => L-Homocysteine. S-Ribosyl-L-homocysteine <=> (S)-4,5-Dihydroxypentane-2,3-dione + L-Homocysteine (R01291, EC 4.4.1.21). Catalysed by S-ribosylhomocysteine lyase: RE735_05865.
Step 5: L-Homocysteine => L-Cystathionine. O-Acetyl-L-serine + L-Homocysteine <=> L-Cystathionine + Acetate (R10305, EC 2.5.1.134). Catalysed by cystathionine beta-synthase (O-acetyl-L-serine): RE735_07965.
Step 6: L-Cystathionine <=> L-Cysteine. L-Cystathionine + H2O <=> L-Cysteine + Ammonia + 2-Oxobutanoate (R01001, EC 4.4.1.1). Catalysed by cystathionine gamma-lyase / homocysteine desulfhydrase: RE735_07970.

## Reaction sequence 4
Step 1: L-Serine <=> O-Acetyl-L-serine. L-Serine + Acetyl-CoA <=> O-Acetyl-L-serine + CoA (R00586, EC 2.3.1.30). Catalysed by serine O-acetyltransferase: RE735_14150, cysE (RE735_18485).
Step 2: O-Acetyl-L-serine + Hydrogen sulfide => L-Cysteine. O-Acetyl-L-serine + Hydrogen sulfide <=> L-Cysteine + Acetate (R00897, EC 2.5.1.47). Catalysed by cysteine synthase: cysK (RE735_00055), cysK (RE735_06165).

## Further reactions
* S-Adenosyl-L-methionine => S-Adenosyl-L-homocysteine. S-Adenosyl-L-methionine + DNA cytosine <=> S-Adenosyl-L-homocysteine + 5-Methylcytosine in DNA (R04858, EC 2.1.1.37). Catalysed by DNA (cytosine-5)-methyltransferase 1: RE735_07720.
* Methanethiol => L-Methionine. O-Acetyl-L-homoserine + Methanethiol <=> L-Methionine + Acetate (R00651, EC 2.5.1.49). Catalysed by O-acetylhomoserine (thiol)-lyase: RE735_15025.
* 1,2-Dihydroxy-5-(methylthio)pent-1-en-3-one => 3-(Methylthio)propanoate. 1,2-Dihydroxy-5-(methylthio)pent-1-en-3-one + Oxygen <=> 3-(Methylthio)propanoate + Formate + CO (R07363, EC 1.13.11.53). Catalysed by 1,2-dihydroxy-3-keto-5-methylthiopentene dioxygenase: RE735_13090.
* L-Homocysteine => L-Methionine. S-Methyl-L-methionine + L-Homocysteine <=> 2 L-Methionine (R11063, EC 2.1.1.10). Catalysed by homocysteine S-methyltransferase: mmuM (RE735_17695).
* L-Homoserine => O-Acetyl-L-homoserine. Acetyl-CoA + L-Homoserine <=> CoA + O-Acetyl-L-homoserine (R01776, EC 2.3.1.31). Catalysed by homoserine O-succinyltransferase/O-acetyltransferase: metA.
* O-Acetyl-L-homoserine => L-Homocysteine. O-Acetyl-L-homoserine + Hydrogen sulfide <=> L-Homocysteine + Acetate (R01287, EC 2.5.1.49). Catalysed by O-acetylhomoserine (thiol)-lyase: RE735_15025.
* O-Acetyl-L-homoserine => L-Homocysteine. O-Acetyl-L-homoserine + Thiosulfate + Thioredoxin + H+ <=> L-Homocysteine + Sulfite + Thioredoxin disulfide + Acetate (R02026). Catalysed by cystathionine gamma-synthase: RE735_13655; O-acetylhomoserine (thiol)-lyase: RE735_15025.
* O-Acetyl-L-homoserine => L-Cystathionine. O-Acetyl-L-homoserine + L-Cysteine <=> L-Cystathionine + Acetate (R03217, EC 2.5.1.48). Catalysed by cystathionine gamma-synthase: RE735_13655.
* O-Succinyl-L-homoserine => 2-Oxobutanoate. O-Succinyl-L-homoserine + H2O <=> 2-Oxobutanoate + Succinate + Ammonia (R00999, EC 2.5.1.48). Catalysed by cystathionine gamma-synthase: RE735_13655.
* 2-Oxobutanoate <=> (S)-2-Aminobutanoate. (S)-2-Aminobutanoate + 2-Oxoglutarate <=> 2-Oxobutanoate + L-Glutamate (R10991, EC 2.6.1.42). Catalysed by branched-chain amino acid aminotransferase: RE735_01775, ilvE (RE735_07125).
* O-Succinyl-L-homoserine => L-Homocysteine. O-Succinyl-L-homoserine + Hydrogen sulfide <=> L-Homocysteine + Succinate (R01288, EC 2.5.1.48). Catalysed by cystathionine gamma-synthase: RE735_13655.
* L-Cysteine <=> Pyruvate. L-Cysteine + H2O <=> Hydrogen sulfide + Pyruvate + Ammonia (R00782, EC 4.4.1.1, 4.4.1.13). Catalysed by cysteine-S-conjugate beta-lyase: metC; cysteine-S-conjugate beta-lyase: RE735_04825; cystathionine gamma-lyase / homocysteine desulfhydrase: RE735_07970.
* Mercaptopyruvate => 3-Mercaptolactate. 3-Mercaptolactate + NAD+ <=> Mercaptopyruvate + NADH + H+ (R03104, EC 1.1.1.27). Catalysed by L-lactate dehydrogenase: RE735_17430.
* L-Cystine => Thiocysteine. L-Cystine + H2O <=> Pyruvate + Ammonia + Thiocysteine (R02408, EC 4.4.1.1, 4.4.1.13). Catalysed by cysteine-S-conjugate beta-lyase: metC; cysteine-S-conjugate beta-lyase: RE735_04825; cystathionine gamma-lyase / homocysteine desulfhydrase: RE735_07970.
* L-Serine => Dehydroalanine. L-Serine <=> Dehydroalanine + H2O (R00590, EC 4.3.1.17). Catalysed by L-serine dehydratase: sdaAA (RE735_11910), sdaAB (RE735_11915).
* O-Phospho-L-serine <=> 3-Phosphonooxypyruvate. O-Phospho-L-serine + 2-Oxoglutarate <=> 3-Phosphonooxypyruvate + L-Glutamate (R04173, EC 2.6.1.52). Catalysed by phosphoserine aminotransferase: serC (RE735_14485).
* 3-Phosphonooxypyruvate <=> 3-Phospho-D-glycerate. 3-Phospho-D-glycerate + NAD+ <=> 3-Phosphonooxypyruvate + NADH + H+ (R01513, EC 1.1.1.95). Catalysed by D-3-phosphoglycerate dehydrogenase / 2-oxoglutarate reductase: serA (RE735_09520).
* O-Phospho-L-serine => L-Cysteine. O-Phospho-L-serine + Hydrogen sulfide <=> L-Cysteine + Orthophosphate (R07274, EC 2.5.1.47). Catalysed by cysteine synthase: cysK.
* L-Methionine S-oxide => L-Methionine. L-Methionine + Thioredoxin disulfide + H2O <=> L-Methionine S-oxide + Thioredoxin (R02025, EC 1.8.4.14). Catalysed by L-methionine (R)-S-oxide reductase: RE735_06330.
* (2R)-3-Sulfolactate <=> 3-Sulfopyruvate. (2R)-3-Sulfolactate + NAD+ <=> 3-Sulfopyruvate + NADH + H+ (R07136, EC 1.1.1.37). Catalysed by malate dehydrogenase: mdh (RE735_06610).

## Compounds on the reference map, across all species
S-Adenosyl-L-methionine; S-Adenosyl-L-homocysteine; Pyruvate; L-Alanine; L-Aspartate; Glutathione; Sulfate; L-Serine; L-Methionine; Sulfite; L-Cysteine; 2-Oxobutanoate; L-Homocysteine; 5'-Methylthioadenosine; 3-Phospho-D-glycerate; L-Homoserine; Hydrogen sulfide; Methanethiol; L-Aspartate 4-semialdehyde; L-Cystine; L-Cysteate; 3-Sulfino-L-alanine; D-Cysteine; Mercaptopyruvate; O-Acetyl-L-serine; O-Phospho-L-serine; O-Acetyl-L-homoserine; O-Succinyl-L-homoserine; S-Adenosylmethioninamine; 4-Methylthio-2-oxobutanoic acid; 1-Aminocyclopropane-1-carboxylate; L-Homocystine; Thiocysteine; Dehydroalanine; L-Cystathionine; (S)-2-Aminobutanoate; L-Methionine S-oxide; 4-Phospho-L-aspartate; 5-Methylthio-D-ribose; N-Formylmethionine; 3-Phosphonooxypyruvate; S-Inosyl-L-homocysteine; S-Ribosyl-L-homocysteine; S-Methyl-5-thio-D-ribose 1-phosphate; S-Methyl-5-thio-D-ribulose 1-phosphate; Nicotianamine; Aminoacyl-L-methionine; S-Glutathionyl-L-cysteine; 3-Sulfinylpyruvate; 3-Sulfopyruvate; 3-Mercaptolactate; S-Sulfo-L-cysteine; Ethylene; 3-(Methylthio)propanoate; Sulfur dioxide; 1-Deoxy-D-xylulose 5-phosphate; HSO3-; (S)-3-Sulfolactate; (2R)-3-Sulfolactate; 1,2-Dihydroxy-5-(methylthio)pent-1-en-3-one; 2,3-Diketo-5-methylthiopentyl-1-phosphate; 2-Hydroxy-3-keto-5-methylthiopentenyl-1-phosphate; N-Acyl-L-homoserine lactone; 5'-S-Methyl-5'-thioinosine; gamma-L-Glutamyl-L-2-aminobutyrate; Ophthalmate; S-Methyl-1-thio-D-xylulose 5-phosphate

This pathway is Cysteine and methionine metabolism - Bacillus aerius.
KEGG pathway baei00270
Class: Metabolism > Amino acid metabolism

Cysteine and methionine are sulfur-containing amino acids. Cysteine is synthesized from serine through different pathways in different organism groups. In bacteria and plants, cysteine is converted from serine (via acetylserine) by transfer of hydrogen sulfide. In animals, methionine-derived homocysteine is used as sulfur source and its condensation product with serine (cystathionine) is converted to cysteine. Cysteine is metabolized to pyruvate in multiple routes. Methionine is an essential amino acid, which animals cannot synthesize. In bacteria and plants, methionine is synthesized from aspartate. S-Adenosylmethionine (SAM), synthesized from methionine and ATP, is a methyl group donor in many important transfer reactions including DNA methylation for regulation of gene expression. SAM may also be used to regenerate methionine in the methionine salvage pathway.

## Modules complete in this genome
* Cysteine biosynthesis, serine => cysteine (M00021)
* Methionine salvage pathway (M00034)
* Methionine biosynthesis, aspartate => homoserine => methionine (M00017)
* Cysteine biosynthesis, methionine => cysteine (M00609)

## Related pathways
* Glycolysis / Gluconeogenesis; Alanine, aspartate and glutamate metabolism; Glycine, serine and threonine metabolism; Valine, leucine and isoleucine biosynthesis; Taurine and hypotaurine metabolism; Glutathione metabolism; Pyruvate metabolism; Propanoate metabolism; Pantothenate and CoA biosynthesis; Terpenoid backbone biosynthesis; Sulfur metabolism
